Type IV secretion system in Selenobaculum gbiensis ICN-92133

Genome GCF_030273445.1 (Negativicutes); 1 of 18 orthologous groups present.

- TrbL, Type IV secretion/DNA transfer system protein TrbL, VirB6//TrbL family (COG3846): P3F81_RS07965 (WP_147669828.1, 431 aa)
Not found in this genome: VirB1 (COG6031), VirB2 (COG3838), VirB3 (COG3702), VirB4 (COG3451), VirB5 (COG6032), VirB6 (COG3704), VirB7 (COG6033), VirB8 (COG3736), VirB9 (COG3504), VirB10 (COG2948), VirB11 (COG0630), VirD2 (COG3843), VirD4 (COG3505), VirJ (COG3946), TraF (COG4959), TrbD (COG5268), TrbF (COG3701)
